# Peptidoglycan biosynthesis - Saccharomonospora viridis
KEGG pathway svi00550
Organism: Saccharomonospora viridis (Prokaryotes > Bacteria > Actinomycetota > Saccharomonospora)
Projected from a reference pathway through KEGG orthologs, so not all of it need apply to this organism.
Class: Metabolism > Glycan biosynthesis and metabolism

## Reactions
  UDP-N-acetyl-alpha-D-glucosamine => UDP-N-acetyl-3-(1-carboxyvinyl)-D-glucosamine. Phosphoenolpyruvate + UDP-N-acetyl-alpha-D-glucosamine <=> UDP-N-acetyl-3-(1-carboxyvinyl)-D-glucosamine + Orthophosphate (R00660, EC 2.5.1.7). Catalysed by UDP-N-acetylglucosamine 1-carboxyvinyltransferase: Svir_29510.
  UDP-N-acetyl-3-(1-carboxyvinyl)-D-glucosamine => UDP-N-acetylmuramate. UDP-N-acetylmuramate + NAD+ <=> UDP-N-acetyl-3-(1-carboxyvinyl)-D-glucosamine + NADH + H+ (R03191, EC 1.3.1.98). Catalysed by UDP-N-acetylmuramate dehydrogenase: Svir_02620.
  UDP-N-acetylmuramate => UDP-N-acetylmuramoyl-L-alanine. ATP + UDP-N-acetylmuramate + L-Alanine <=> ADP + Orthophosphate + UDP-N-acetylmuramoyl-L-alanine (R03193, EC 6.3.2.8). Catalysed by UDP-N-acetylmuramate--alanine ligase: Svir_27400.
  UDP-N-acetylmuramoyl-L-alanine => UDP-N-acetylmuramoyl-L-alanyl-D-glutamate. ATP + UDP-N-acetylmuramoyl-L-alanine + D-Glutamate <=> ADP + Orthophosphate + UDP-N-acetylmuramoyl-L-alanyl-D-glutamate (R02783, EC 6.3.2.9). Catalysed by UDP-N-acetylmuramoylalanine--D-glutamate ligase: Svir_27430.
  UDP-N-acetylmuramoyl-L-alanyl-gamma-D-glutamyl-L-lysine + D-Alanyl-D-alanine => UDPMurNAc(oyl-L-Ala-D-gamma-Glu-L-Lys-D-Ala-D-Ala). ATP + UDP-N-acetylmuramoyl-L-alanyl-gamma-D-glutamyl-L-lysine + D-Alanyl-D-alanine <=> ADP + Orthophosphate + UDPMurNAc(oyl-L-Ala-D-gamma-Glu-L-Lys-D-Ala-D-Ala) (R04573, EC 6.3.2.10). Catalysed by UDP-N-acetylmuramoyl-tripeptide--D-alanyl-D-alanine ligase: Svir_27450.
  UDPMurNAc(oyl-L-Ala-D-gamma-Glu-L-Lys-D-Ala-D-Ala) + di-trans,poly-cis-Undecaprenyl phosphate => MurAc(oyl-L-Ala-D-gamma-Glu-L-Lys-D-Ala-D-Ala)-diphospho-undecaprenol. UDPMurNAc(oyl-L-Ala-D-gamma-Glu-L-Lys-D-Ala-D-Ala) + di-trans,poly-cis-Undecaprenyl phosphate <=> UMP + MurAc(oyl-L-Ala-D-gamma-Glu-L-Lys-D-Ala-D-Ala)-diphospho-undecaprenol (R05629, EC 2.7.8.13). Catalysed by phospho-N-acetylmuramoyl-pentapeptide-transferase: Svir_27440.
  MurAc(oyl-L-Ala-D-gamma-Glu-L-Lys-D-Ala-D-Ala)-diphospho-undecaprenol => Undecaprenyl-diphospho-N-acetylmuramoyl-(N-acetylglucosamine)-L-alanyl-gamma-D-glutamyl-L-lysyl-D-alanyl-D-alanine. MurAc(oyl-L-Ala-D-gamma-Glu-L-Lys-D-Ala-D-Ala)-diphospho-undecaprenol + UDP-N-acetyl-alpha-D-glucosamine <=> Undecaprenyl-diphospho-N-acetylmuramoyl-(N-acetylglucosamine)-L-alanyl-gamma-D-glutamyl-L-lysyl-D-alanyl-D-alanine + UDP (R05662, EC 2.4.1.227). Catalysed by UDP-N-acetylglucosamine--N-acetylmuramyl-(pentapeptide) pyrophosphoryl-undecaprenol N-acetylglucosamine transferase: Svir_27410.
  UDP-N-acetylmuramoyl-L-alanyl-D-glutamate => UDP-N-acetylmuramoyl-L-alanyl-gamma-D-glutamyl-meso-2,6-diaminopimelate. ATP + UDP-N-acetylmuramoyl-L-alanyl-D-glutamate + meso-2,6-Diaminoheptanedioate <=> ADP + Orthophosphate + UDP-N-acetylmuramoyl-L-alanyl-gamma-D-glutamyl-meso-2,6-diaminopimelate (R02788, EC 6.3.2.13). Catalysed by UDP-N-acetylmuramoyl-L-alanyl-D-glutamate--2,6-diaminopimelate ligase: Svir_27460.
  UDP-N-acetylmuramoyl-L-alanyl-gamma-D-glutamyl-meso-2,6-diaminopimelate + D-Alanyl-D-alanine => UDP-N-acetylmuramoyl-L-alanyl-D-glutamyl-6-carboxy-L-lysyl-D-alanyl-D-alanine. ATP + UDP-N-acetylmuramoyl-L-alanyl-gamma-D-glutamyl-meso-2,6-diaminopimelate + D-Alanyl-D-alanine <=> ADP + Orthophosphate + UDP-N-acetylmuramoyl-L-alanyl-D-glutamyl-6-carboxy-L-lysyl-D-alanyl-D-alanine (R04617, EC 6.3.2.10). Catalysed by UDP-N-acetylmuramoyl-tripeptide--D-alanyl-D-alanine ligase: Svir_27450.
  UDP-N-acetylmuramoyl-L-alanyl-D-glutamyl-6-carboxy-L-lysyl-D-alanyl-D-alanine + di-trans,poly-cis-Undecaprenyl phosphate => Undecaprenyl-diphospho-N-acetylmuramoyl-L-alanyl-D-glutamyl-meso-2,6-diaminopimeloyl-D-alanyl-D-alanine. UDP-N-acetylmuramoyl-L-alanyl-D-glutamyl-6-carboxy-L-lysyl-D-alanyl-D-alanine + di-trans,poly-cis-Undecaprenyl phosphate <=> UMP + Undecaprenyl-diphospho-N-acetylmuramoyl-L-alanyl-D-glutamyl-meso-2,6-diaminopimeloyl-D-alanyl-D-alanine (R05630, EC 2.7.8.13). Catalysed by phospho-N-acetylmuramoyl-pentapeptide-transferase: Svir_27440.
  Undecaprenyl-diphospho-N-acetylmuramoyl-L-alanyl-D-glutamyl-meso-2,6-diaminopimeloyl-D-alanyl-D-alanine => Undecaprenyl-diphospho-N-acetylmuramoyl-(N-acetylglucosamine)-L-alanyl-D-glutamyl-meso-2,6-diaminopimeloyl-D-alanyl-D-alanine. Undecaprenyl-diphospho-N-acetylmuramoyl-L-alanyl-D-glutamyl-meso-2,6-diaminopimeloyl-D-alanyl-D-alanine + UDP-N-acetyl-alpha-D-glucosamine <=> Undecaprenyl-diphospho-N-acetylmuramoyl-(N-acetylglucosamine)-L-alanyl-D-glutamyl-meso-2,6-diaminopimeloyl-D-alanyl-D-alanine + UDP (R05032, EC 2.4.1.227). Catalysed by UDP-N-acetylglucosamine--N-acetylmuramyl-(pentapeptide) pyrophosphoryl-undecaprenol N-acetylglucosamine transferase: Svir_27410.
  UDP-N-acetyl-3-(1-carboxyvinyl)-D-glucosamine => UDP-N-acetylmuramate. UDP-N-acetylmuramate + NADP+ <=> UDP-N-acetyl-3-(1-carboxyvinyl)-D-glucosamine + NADPH + H+ (R03192, EC 1.3.1.98). Catalysed by UDP-N-acetylmuramate dehydrogenase: Svir_02620.
  D-Alanine <=> D-Alanyl-D-alanine. ATP + 2 D-Alanine <=> ADP + Orthophosphate + D-Alanyl-D-alanine (R01150, EC 6.3.2.4). Catalysed by D-alanine-D-alanine ligase: Svir_09160, Svir_39720.
  trans,trans-Farnesyl diphosphate => di-trans,poly-cis-Undecaprenyl diphosphate. trans,trans-Farnesyl diphosphate + 8 Isopentenyl diphosphate <=> di-trans,poly-cis-Undecaprenyl diphosphate + 8 Diphosphate (R06447, EC 2.5.1.31). Catalysed by undecaprenyl diphosphate synthase: Svir_13650.
  di-trans,poly-cis-Undecaprenyl diphosphate => di-trans,poly-cis-Undecaprenyl phosphate. di-trans,poly-cis-Undecaprenyl diphosphate + H2O <=> di-trans,poly-cis-Undecaprenyl phosphate + Orthophosphate (R05627, EC 3.6.1.27). Catalysed by undecaprenyl-diphosphatase: Svir_20010.

## Other genes on the map
  Svir_24950: cell division protein FtsI/penicillin-binding protein 2 [K03587; EC 3.4.16.4]
  Svir_00380: cell elongation-specific peptidoglycan D,D-transpeptidase [K05364]
  Svir_05320: D-alanyl-D-alanine carboxypeptidase [K07258; EC 3.4.16.4]
  Svir_35730: D-alanyl-D-alanine carboxypeptidase, serine-type, PBP4 family [K07259; EC 3.4.16.4, 3.4.21.-]
  Svir_35970: penicillin-binding protein, beta-lactamase class C [K21469; EC 3.4.16.4]
